Carbohydrate metabolism > starch metabolism > biosynthesis > starch synthase activities > starch synthase (SSIV)
Musa acuminata, MapMan bin assignment (PLAZA 5.0)

Identifier: 3.2.2.4.4
Parent bin: Carbohydrate metabolism > starch metabolism > biosynthesis > starch synthase activities

Genes assigned to this bin (2):
- Ma03_g16630
- Ma08_g28160
